Pathway: Porphyrin metabolism - Exiguobacterium sibiricum
KEGG pathway esi00860
Organism: Exiguobacterium sibiricum (Prokaryotes > Bacteria > Bacilli > Exiguobacterium)
The steps and any description are KEGG's general ones. This genome's genes are matched to them by orthology.
Class: Metabolism > Metabolism of cofactors and vitamins

[Heme biosynthesis, bacteria, glutamyl-tRNA => coproporphyrin III => heme (module M00926, complete in this genome)]
1. L-Glutamyl-tRNA(Glu) => (S)-4-Amino-5-oxopentanoate. L-Glutamyl-tRNA(Glu) + NADPH + H+ <=> (S)-4-Amino-5-oxopentanoate + tRNA(Glu) + NADP+ (R04109, EC 1.2.1.70). Catalysed by glutamyl-tRNA reductase: Exig_2138.
2. (S)-4-Amino-5-oxopentanoate => 5-Aminolevulinate. 5-Aminolevulinate <=> (S)-4-Amino-5-oxopentanoate (R02272, EC 5.4.3.8). Catalysed by glutamate-1-semialdehyde 2,1-aminomutase: Exig_0658, Exig_2134.
3. 5-Aminolevulinate => Porphobilinogen. 2 5-Aminolevulinate <=> Porphobilinogen + 2 H2O (R00036, EC 4.2.1.24). Catalysed by porphobilinogen synthase: Exig_2135.
4. Porphobilinogen => Hydroxymethylbilane. 4 Porphobilinogen + H2O <=> Hydroxymethylbilane + 4 Ammonia (R00084, EC 2.5.1.61). Catalysed by hydroxymethylbilane synthase: Exig_2137.
5. Hydroxymethylbilane => Uroporphyrinogen III. Hydroxymethylbilane <=> Uroporphyrinogen III + H2O (R03165, EC 4.2.1.75). Catalysed by uroporphyrinogen-III synthase: Exig_2136.
6. Uroporphyrinogen III => Coproporphyrinogen III. Uroporphyrinogen III <=> Coproporphyrinogen III + 4 CO2 (R03197, EC 4.1.1.37). Catalysed by uroporphyrinogen decarboxylase: Exig_0699.
7. Coproporphyrinogen III => Coproporphyrin III. Coproporphyrinogen III + 3 Oxygen <=> Coproporphyrin III + 3 Hydrogen peroxide (R04178, EC 1.3.3.15). Catalysed by protoporphyrinogen/coproporphyrinogen III oxidase: Exig_0701.
8. Coproporphyrin III => Fe-coproporphyrin III. Fe-coproporphyrin III + 2 H+ <=> Coproporphyrin III + Fe2+ (R11329, EC 4.99.1.9). Catalysed by protoporphyrin/coproporphyrin ferrochelatase: Exig_0700.
9. Fe-coproporphyrin III => Heme. Fe-coproporphyrin III + 2 Hydrogen peroxide <=> Heme + 2 CO2 + 4 H2O (R11522, EC 1.3.98.5). Catalysed by hydrogen peroxide-dependent heme synthase: Exig_0217.

[Heme biosynthesis, plants and bacteria, glutamate => heme (module M00121, partly present)]
1. L-Glutamate => L-Glutamyl-tRNA(Glu). Reaction R05578. No gene is listed for this step.
2. L-Glutamyl-tRNA(Glu) => (S)-4-Amino-5-oxopentanoate. Reaction R04109 (Exig_2138), as in step 1 of module M00926.
3. (S)-4-Amino-5-oxopentanoate => 5-Aminolevulinate. Reaction R02272 (Exig_0658, Exig_2134), as in step 2 of module M00926.
4. 5-Aminolevulinate => Porphobilinogen. Reaction R00036 (Exig_2135), as in step 3 of module M00926.
5. Porphobilinogen => Hydroxymethylbilane. Reaction R00084 (Exig_2137), as in step 4 of module M00926.
6. Hydroxymethylbilane => Uroporphyrinogen III. Reaction R03165 (Exig_2136), as in step 5 of module M00926.
7. Uroporphyrinogen III => Coproporphyrinogen III. Reaction R03197 (Exig_0699), as in step 6 of module M00926.
8. Coproporphyrinogen III => Protoporphyrinogen IX. Reaction R03220 or R06895. No gene is listed for this step.
9. Protoporphyrinogen IX => Protoporphyrin. Protoporphyrinogen IX + 3 Oxygen <=> Protoporphyrin + 3 Hydrogen peroxide (R03222, EC 1.3.3.4). Catalysed by protoporphyrinogen/coproporphyrinogen III oxidase: Exig_0701.
10. Protoporphyrin => Heme. Protoporphyrin + Fe2+ <=> Heme + 2 H+ (R00310, EC 4.98.1.1). Catalysed by protoporphyrin/coproporphyrin ferrochelatase: Exig_0700.

[Further reactions]
* Cob(II)yrinate a,c diamide => Adenosyl cobyrinate a,c diamide. 2 ATP + 2 Cob(II)yrinate a,c diamide + [Reduced NADPH---hemoprotein reductase] <=> 2 Triphosphate + 2 Adenosyl cobyrinate a,c diamide + [Oxidized NADPH---hemoprotein reductase] (R12184, EC 2.5.1.17). Catalysed by cob(I)alamin adenosyltransferase: Exig_1018.
* Cob(I)yrinate a,c diamide => Adenosyl cobyrinate a,c diamide. Cob(I)yrinate a,c diamide + ATP <=> Adenosyl cobyrinate a,c diamide + Triphosphate (R05220, EC 2.5.1.17). Catalysed by cob(I)alamin adenosyltransferase: Exig_1018.
* Uroporphyrinogen I => Coproporphyrinogen I. Uroporphyrinogen I <=> Coproporphyrinogen I + 4 CO2 (R04972, EC 4.1.1.37). Catalysed by uroporphyrinogen decarboxylase: Exig_0699.
* Heme => Heme O. Heme + H2O + trans,trans-Farnesyl diphosphate <=> Heme O + Diphosphate (R07411, EC 2.5.1.141). Catalysed by heme o synthase: Exig_1989.
* Heme O => Heme A. Heme O + H2O + 2 Acceptor <=> Heme A + 2 Reduced acceptor (R07412, EC 1.17.99.9). Catalysed by heme a synthase: Exig_1990.
* Heme => 5-Oxo-delta-bilirubin + Fe2+. Heme + 5 Reduced acceptor + 4 Oxygen <=> 5-Oxo-delta-bilirubin + Fe2+ + Formaldehyde + 5 Acceptor + 4 H2O (R10468, EC 1.14.99.48). Catalysed by heme oxygenase (staphylobilin-producing): Exig_1574, Exig_2978.
* Cob(I)alamin => Cobamide coenzyme. ATP + Cob(I)alamin <=> Triphosphate + Cobamide coenzyme (R01492, EC 2.5.1.17). Catalysed by cob(I)alamin adenosyltransferase: Exig_1018.
* Cobinamide => Adenosyl cobinamide. ATP + Cobinamide <=> Triphosphate + Adenosyl cobinamide (R07268, EC 2.5.1.17). Catalysed by cob(I)alamin adenosyltransferase: Exig_1018.

[Modules complete in this genome]
* Heme biosynthesis, bacteria, glutamyl-tRNA => coproporphyrin III => heme (M00926)
